Lipoprotein biosynthesis (diacylglyceryl transfer) in Facklamia hominis CCUG 36813

Class: Protein modification. Proteins placed by automatic annotation (unreviewed entries).

Member: phosphatidylglycerol--prolipoprotein diacylglyceryl transferase (EC 2.5.1.145). Genes: lgt (HMPREF9706_01145, K1LEA1)
  L-cysteinyl-[prolipoprotein] + a 1,2-diacyl-sn-glycero-3-phospho-(1'-sn-glycerol) = an S-1,2-diacyl-sn-glyceryl-L-cysteinyl-[prolipoprotein] + sn-glycerol 1-phosphate + H(+) [RHEA:56712]
